Organism: Talaromyces pinophilus. Proteins placed by automatic annotation (unreviewed entries).

Sub-pathway: alpha-D-mannose 1-phosphate from D-fructose 6-phosphate
Step 1 of 2: mannose-6-phosphate isomerase (EC 5.3.1.8). Genes: TCE0_044f17259 (A0A478EC75), TCE0_033r09164 (A0A6V8HAI2)
  D-mannose 6-phosphate = D-fructose 6-phosphate [RHEA:12356]
Step 2 of 2: phosphomannomutase (EC 5.4.2.8). Genes: TCE0_022f06294 (A0A6V8H7S2)
  alpha-D-mannose 1-phosphate = D-mannose 6-phosphate [RHEA:11140]

Sub-pathway: GDP-alpha-D-mannose from alpha-D-mannose 1-phosphate (GTP route)
Step 1 of 1: mannose-1-phosphate guanylyltransferase (EC 2.7.7.13). Genes: TCE0_042f14921 (A0A6V8HJS7)
  alpha-D-mannose 1-phosphate + GTP + H(+) = GDP-alpha-D-mannose + diphosphate [RHEA:15229]

Pathway: GDP-alpha-D-mannose biosynthesis (nucleotide-sugar biosynthesis) in Talaromyces pinophilus.
